A KEGG organism pathway
Organism: Frateuria aurantia (Prokaryotes > Bacteria > other Gammaproteobacteria > Frateuria)
Genes are placed on KEGG's reference pathway by orthology. The organism may not use every step.

Reaction sequence 1:
(1) Phosphoenolpyruvate + D-Erythrose 4-phosphate => 2-Dehydro-3-deoxy-D-arabino-heptonate 7-phosphate. Phosphoenolpyruvate + D-Erythrose 4-phosphate + H2O <=> 2-Dehydro-3-deoxy-D-arabino-heptonate 7-phosphate + Orthophosphate (R01826, EC 2.5.1.54). Catalysed by 3-deoxy-7-phosphoheptulonate synthase: Fraau_0550, Fraau_0685.
(2) 2-Dehydro-3-deoxy-D-arabino-heptonate 7-phosphate => 3-Dehydroquinate. 2-Dehydro-3-deoxy-D-arabino-heptonate 7-phosphate <=> 3-Dehydroquinate + Orthophosphate (R03083, EC 4.2.3.4). Catalysed by 3-dehydroquinate synthase: Fraau_2914.
(3) 3-Dehydroquinate <=> 3-Dehydroshikimate. 3-Dehydroquinate <=> 3-Dehydroshikimate + H2O (R03084, EC 4.2.1.10). Catalysed by 3-dehydroquinate dehydratase I: Fraau_2146; 3-dehydroquinate dehydratase II: Fraau_2936.
(4) 3-Dehydroshikimate <=> Shikimate. Shikimate + NADP+ <=> 3-Dehydroshikimate + NADPH + H+ (R02413, EC 1.1.1.25). Catalysed by shikimate dehydrogenase: Fraau_0320, Fraau_2474.
(5) Shikimate => Shikimate 3-phosphate. ATP + Shikimate <=> ADP + Shikimate 3-phosphate (R02412, EC 2.7.1.71). Catalysed by shikimate kinase: Fraau_2913.
(6) Shikimate 3-phosphate <=> 5-O-(1-Carboxyvinyl)-3-phosphoshikimate. Phosphoenolpyruvate + Shikimate 3-phosphate <=> Orthophosphate + 5-O-(1-Carboxyvinyl)-3-phosphoshikimate (R03460, EC 2.5.1.19). Catalysed by 3-phosphoshikimate 1-carboxyvinyltransferase: Fraau_1193.
(7) 5-O-(1-Carboxyvinyl)-3-phosphoshikimate => Chorismate. 5-O-(1-Carboxyvinyl)-3-phosphoshikimate <=> Chorismate + Orthophosphate (R01714, EC 4.2.3.5). Catalysed by chorismate synthase: Fraau_1805.

Reaction sequence 2:
(1) Chorismate => Anthranilate. Chorismate + Ammonia <=> Anthranilate + Pyruvate + H2O (R00985, EC 4.1.3.27). Catalysed by anthranilate synthase component I: Fraau_2666; anthranilate synthase component II: Fraau_2176. Alternatively: Chorismate + L-Glutamine <=> Anthranilate + Pyruvate + L-Glutamate (R00986, EC 4.1.3.27). Catalysed by anthranilate synthase component I: Fraau_2666; anthranilate synthase component II: Fraau_2176.
(2) Anthranilate <=> N-(5-Phospho-D-ribosyl)anthranilate. N-(5-Phospho-D-ribosyl)anthranilate + Diphosphate <=> Anthranilate + 5-Phospho-alpha-D-ribose 1-diphosphate (R01073, EC 2.4.2.18). Catalysed by anthranilate phosphoribosyltransferase: Fraau_2175.
(3) N-(5-Phospho-D-ribosyl)anthranilate <=> 1-(2-Carboxyphenylamino)-1-deoxy-D-ribulose 5-phosphate (R03509, EC 5.3.1.24). Catalysed by phosphoribosylanthranilate isomerase: Fraau_0915.
(4) 1-(2-Carboxyphenylamino)-1-deoxy-D-ribulose 5-phosphate <=> Indoleglycerol phosphate. 1-(2-Carboxyphenylamino)-1-deoxy-D-ribulose 5-phosphate <=> Indoleglycerol phosphate + CO2 + H2O (R03508, EC 4.1.1.48). Catalysed by indole-3-glycerol phosphate synthase: Fraau_2174.
(5) Indoleglycerol phosphate <=> L-Tryptophan. L-Serine + Indoleglycerol phosphate <=> L-Tryptophan + D-Glyceraldehyde 3-phosphate + H2O (R02722, EC 4.2.1.20). Catalysed by tryptophan synthase alpha chain: Fraau_0918; tryptophan synthase beta chain: Fraau_0917.

Reaction sequence 3:
(1) Chorismate <=> Prephenate (R01715, EC 5.4.99.5). Catalysed by chorismate mutase / prephenate dehydratase: Fraau_1192.
(2) Prephenate => Phenylpyruvate. Prephenate <=> Phenylpyruvate + H2O + CO2 (R01373, EC 4.2.1.51). Catalysed by chorismate mutase / prephenate dehydratase: Fraau_1192.
(3) Phenylpyruvate <=> L-Phenylalanine. L-Phenylalanine + 2-Oxoglutarate <=> Phenylpyruvate + L-Glutamate (R00694, EC 2.6.1.1, 2.6.1.57, 2.6.1.9). Catalysed by aspartate aminotransferase: Fraau_2636; histidinol-phosphate aminotransferase: Fraau_1737, Fraau_2884; aromatic-amino-acid transaminase: Fraau_3100.

Reaction sequence 4:
(1) Chorismate <=> Prephenate. Reaction R01715 (Fraau_1192), as in step 1 of reaction sequence 3.
(2) Prephenate <=> 3-(4-Hydroxyphenyl)pyruvate. Prephenate + NAD+ <=> 3-(4-Hydroxyphenyl)pyruvate + CO2 + NADH + H+ (R01728, EC 1.3.1.12). Catalysed by prephenate dehydrogenase: Fraau_0831.
(3) 3-(4-Hydroxyphenyl)pyruvate <=> L-Tyrosine. L-Tyrosine + 2-Oxoglutarate <=> 3-(4-Hydroxyphenyl)pyruvate + L-Glutamate (R00734, EC 2.6.1.1, 2.6.1.57, 2.6.1.9). Catalysed by aspartate aminotransferase: Fraau_2636; histidinol-phosphate aminotransferase: Fraau_1737, Fraau_2884; aromatic-amino-acid transaminase: Fraau_3100.

Further reactions:
Prephenate => L-Arogenate. Oxaloacetate + L-Arogenate <=> L-Aspartate + Prephenate (R01731, EC 2.6.1.57). Catalysed by aromatic-amino-acid transaminase: Fraau_3100.
L-Arogenate => L-Phenylalanine. L-Arogenate <=> L-Phenylalanine + H2O + CO2 (R00691, EC 4.2.1.51). Catalysed by chorismate mutase / prephenate dehydratase: Fraau_1192.
Indoleglycerol phosphate <=> Indole. Indoleglycerol phosphate <=> Indole + D-Glyceraldehyde 3-phosphate (R02340, EC 4.2.1.20). Catalysed by tryptophan synthase alpha chain: Fraau_0918; tryptophan synthase beta chain: Fraau_0917.
Indole => L-Tryptophan. L-Serine + Indole <=> L-Tryptophan + H2O (R00674, EC 4.2.1.20). Catalysed by tryptophan synthase alpha chain: Fraau_0918; tryptophan synthase beta chain: Fraau_0917.

Name of this pathway: Phenylalanine, tyrosine and tryptophan biosynthesis - Frateuria aurantia
KEGG pathway fau00400
Class: Metabolism > Amino acid metabolism

Modules complete in this genome:
Shikimate pathway, phosphoenolpyruvate + erythrose-4P => chorismate (M00022)
Tryptophan biosynthesis, chorismate => tryptophan (M00023)
Phenylalanine biosynthesis, chorismate => phenylpyruvate => phenylalanine (M00024)
Tyrosine biosynthesis, chorismate => HPP => tyrosine (M00025)
